# Multi-process regulation > phosphatidylinositol and inositol phosphate system > degradation > myo-inositol-1-phosphate phosphatase

Organism: Eragrostis curvula
Source: MapMan bin assignment (PLAZA 5.0)

Genes assigned to this bin (3):
- EJB05_05827
- EJB05_05836
- EJB05_05840

Identifier: 27.5.2.1
Parent bin: Multi-process regulation > phosphatidylinositol and inositol phosphate system > degradation
